Sulfur metabolism in Paenibacillus senegalimassiliensis CCUG 69869
Subsystem of AGORA2 Paenibacillus senegalimassiliensis CCUG 69869, a genome-scale metabolic model of Paenibacillus senegalimassiliensis CCUG 69869, version 2.01. It holds 4 reactions and 13 genes.
Reactions are grouped by the subsystem they have in other AGORA2 strains.

1. Sulfite reductase (ferredoxin), EC 1.8.7.1
   3 Oxidized ferredoxin + 3 H2O + Hydrogen sulfide <=> 3 Reduced ferredoxin + 2 H+ + Sulfite  (cytoplasm)
   Genes: BN3279_RS07100

2. Thiosulfate Sulfurtransferase, EC 2.8.1.1
   hydrogen cyanide + thiosulfate(2-) <=> H+ + Sulfite + thiocyanate  (cytoplasm)
   Genes: BN3279_RS10380 or BN3279_RS06700 or BN3279_RS10355

3. AMP,sulfite:thioredoxin-disulfide oxidoreductase(adenosine-5-phosphosulfate-forming), EC 1.8.4.10
   H2O + Phosphoadenosine phosphosulfate + Reduced thioredoxin => AMP + 2 H+ + phosphate + Sulfite + Oxidized thioredoxin  (cytoplasm)
   Genes: BN3279_RS01530

4. Thioredoxin reductase (EC 1.8.1.9)
   H+ + NADPH + Oxidized thioredoxin <=> NADP+ + Reduced thioredoxin  (cytoplasm)
   Genes: BN3279_RS21375 or BN3279_RS04720 or BN3279_RS19455 or BN3279_RS04925 or BN3279_RS16905 or BN3279_RS01865 or BN3279_RS00810 or BN3279_RS20060

Genes: BN3279_RS07100, BN3279_RS01530, BN3279_RS10380, BN3279_RS06700, BN3279_RS10355, BN3279_RS21375, BN3279_RS04720, BN3279_RS19455, BN3279_RS04925, BN3279_RS16905, BN3279_RS01865, BN3279_RS00810, BN3279_RS20060